Myo-inositol degradation into D-glucuronate in Equus caballus

Class: Polyol metabolism. Proteins placed by automatic annotation (unreviewed entries).

Sub-pathway: D-glucuronate from myo-inositol
Step 1 of 1: inositol oxygenase (EC 1.13.99.1). Genes: MIOX (F6VAM9)
  myo-inositol + O2 = D-glucuronate + H2O + H(+) [RHEA:23696]
